# Vesicle trafficking > multi-pathway trafficking regulation > vesicle tethering > RAB-GTPase activation

Organism: Arabidopsis thaliana
Source: MapMan bin assignment (MapMan store resource 532)

Vesicle trafficking > multi-pathway trafficking regulation > vesicle tethering > RAB-GTPase activation > RAB-GTPase-activating protein (RAB-GAP) (24):
AT2G30710, AT2G39280, AT2G20440, AT4G28550, AT4G13730, AT3G59570, AT4G29950, AT3G49350, PAM1, AT4G27100, AT5G57210, AT2G37290, AT5G54780, AT1G04830, AT5G53570, AT5G41940, AT2G43490, AT3G14910, AT3G02460, AT5G24390, AT3G07890, AT2G19240, AT3G55020, AT5G52580

Identifier: 22.5.2.2
Parent bin: Vesicle trafficking > multi-pathway trafficking regulation > vesicle tethering
Child terms with annotated genes: Vesicle trafficking > multi-pathway trafficking regulation > vesicle tethering > RAB-GTPase activation > RAB-GTPase-activating protein (RAB-GAP) (24)
